A KEGG organism pathway
Organism: Streptomyces tirandamycinicus (Prokaryotes > Bacteria > Actinomycetota > Streptomyces)
The steps and any description are KEGG's general ones. This genome's genes are matched to them by orthology.

Reactions
- Dolichyl phosphate D-mannose + [Protein]-L-serine <=> Dolichyl phosphate + G13027 (R07620, EC 2.4.1.109). Catalysed by dolichyl-phosphate-mannose-protein mannosyltransferase: DDW44_12200.

Name of this pathway: Other types of O-glycan biosynthesis - Streptomyces tirandamycinicus
KEGG pathway stir00514
Class: Metabolism > Glycan biosynthesis and metabolism

O-linked glycosylation is the attachment of monosaccharides to the hydroxyl groups of amino acids, mostly serine and threonine, and is found in eukaryotes, archaea and bacteria. O-glycans exhibit diverse types of modifications where the innermost monosaccharide is N-acetylgalactosamine (map00512), mannose in mammals (map00515), and others (this map) including N-acetylglucosamine, fucose, glucose, galactose, mannose in yeast and arabinose in plants.
